Organism: Citrobacter rodentium ICC168. Proteins placed by automatic annotation (unreviewed entries).

Member: anhydro-N-acetylmuramic acid kinase (EC 2.7.1.170). Genes: anmK (ROD_14271, D2THJ6)
  1,6-anhydro-N-acetyl-beta-muramate + ATP + H2O = N-acetyl-D-muramate 6-phosphate + ADP + H(+) [RHEA:24952]
Member: N-acetylmuramic acid 6-phosphate etherase (EC 4.2.1.126). Genes: murQ (ROD_25061, D2TU17)
  N-acetyl-D-muramate 6-phosphate + H2O = N-acetyl-D-glucosamine 6-phosphate + (R)-lactate [RHEA:26410]

Pathway: 1,6-anhydro-N-acetylmuramate degradation (amino-sugar metabolism) in Citrobacter rodentium ICC168.
